Xylan degradation in Streptomyces spongiae

Class: Glycan degradation. Proteins placed by automatic annotation (unreviewed entries).

Other members. Genes: FNH08_34725 (A0A5N8XRS1)
